archaeon GW2011_AR20

Carbohydrate-active enzymes of this genome, by CAZy family (locus or protein name [GenBank protein]).
Taxonomy ID: 1579378
Lineage: cellular organisms; Archaea; unclassified Archaea
Glycoside Hydrolases (GH) in 2 proteins; GlycosylTransferases (GT) in 23 proteins; Carbohydrate-Binding Modules (CBM) in 1 proteins

GH23 (1): QT11_C0001G0216 [AJF62368.1]
GH88 (1): QT11_C0001G1022 [AJF63146.1]
GT1 (1): QT11_C0001G0959 [AJF63084.1]
GT2 (13): QT11_C0001G0069 [AJF62227.1]; QT11_C0001G0456 [AJF62599.1]; QT11_C0001G0500 [AJF62642.1]; QT11_C0001G0527 [AJF62669.1]; QT11_C0001G0558 [AJF62700.1]; QT11_C0001G0562 [AJF62704.1]; QT11_C0001G0564 [AJF62706.1]; QT11_C0001G0573 [AJF62715.1]; QT11_C0001G0557 [AJF62699.1]; QT11_C0001G0265 [AJF62414.1]; QT11_C0001G0540 [AJF62682.1]; QT11_C0001G0569 [AJF62711.1]; QT11_C0001G0489 [AJF62631.1]
GT4 (5): QT11_C0001G0070 [AJF62228.1]; QT11_C0001G0504 [AJF62646.1]; QT11_C0001G0543 [AJF62685.1]; QT11_C0001G0550 [AJF62692.1]; QT11_C0001G0553 [AJF62695.1]
GT9+GT2 (1): QT11_C0001G0555 [AJF62697.1]
GT66 (1): QT11_C0001G0576 [AJF62718.1]
GTnc (1): QT11_C0001G0523 [AJF62665.1]
CBM96 (1): QT11_C0001G0286 [AJF62435.1]